One subsystem of EMBL GEMs Parapedobacter composti DSM 22900, a genome-scale metabolic model of Parapedobacter composti DSM 22900: 44 reactions and 19 genes.
The model file names no subsystems; reactions are grouped by the subsystem or pathway that their identifiers have in BiGG, VMH, KEGG or MetaCyc, so a group may be only a fragment of its pathway.

reaction | equation | compartment | EC | gene rule | PMID
3-deoxy -D-manno-octulosonic -acid 8-phosphate synthase | D-Arabinose 5-phosphate + H2O + Phosphoenolpyruvate => 3-Deoxy-D-manno-octulosonate 8-phosphate + Phosphate | cytosol | 2.5.1.55 | - | -
3-deoxy-manno-octulosonate-8-phosphatase | H2O + 3-Deoxy-D-manno-octulosonate 8-phosphate => 3-Deoxy-D-manno-2-octulosonate + Phosphate | cytosol | 3.1.3.45 | WP_090974849.1 | -
Rhamanosyl-N-acetylglucosamyl-undecaprenyl diphosphate O-acetyltransferase (LPS O16 antigen biosynthesis) | Acetyl-CoA + Rhamanosyl-N-acetylglucosamyl-undecaprenyl diphosphate => O-acetyl-rhamanosyl-N-acetylglucosamyl-undecaprenyl diphosphate + CoA | cytosol | - | - | -
Glucosyltransferase I (LPS O16 antigen biosynthesis) | O-acetyl-rhamanosyl-N-acetylglucosamyl-undecaprenyl diphosphate + UDPglucose => Glucosyl-O-acetyl-rhamanosyl-N-acetylglucosamyl-undecaprenyl diphosphate + H+ + UDP | cytosol | - | - | -
Galactofuranosyltransferase (LPS O16 antigen biosynthesis) | Glucosyl-O-acetyl-rhamanosyl-N-acetylglucosamyl-undecaprenyl diphosphate + UDP-D-galacto-1,4-furanose => Galactofuranosyl-glucosyl-O-acetyl-rhamanosyl-N-acetylglucosamyl-undecaprenyl diphosphate + H+ + UDP | cytosol | - | - | -
Glucosyltransferase II (LPS O16 antigen biosynthesis) | Galactofuranosyl-glucosyl-O-acetyl-rhamanosyl-N-acetylglucosamyl-undecaprenyl diphosphate + UDPglucose => H+ + O16 antigen undecaprenyl diphosphate + UDP | cytosol | - | - | -
O16 antigen (flippase, cytoplasm to periplasm) | O16 antigen undecaprenyl diphosphate [cytosol] => O16 antigen undecaprenyl diphosphate [periplasm] | several | - | WP_090973511.1 | -
O16 antigen polymerase (periplasm) | 2 O16 antigen undecaprenyl diphosphate => H+ + (O16 antigen)x2 undecaprenyl diphosphate + Undecaprenyl diphosphate | periplasm | - | - | -
O16 antigen polymerase (periplasm) | (O16 antigen)x2 undecaprenyl diphosphate + O16 antigen undecaprenyl diphosphate => H+ + (O16 antigen)x3 undecaprenyl diphosphate + Undecaprenyl diphosphate | periplasm | - | - | -
O16 antigen polymerase (periplasm) | (O16 antigen)x3 undecaprenyl diphosphate + O16 antigen undecaprenyl diphosphate => H+ + (O16 antigen)x4 undecaprenyl diphosphate + Undecaprenyl diphosphate | periplasm | - | - | -
O16 anitgen (x4) ligase (periplasm) | Core oligosaccharide lipid A + (O16 antigen)x4 undecaprenyl diphosphate => H+ + (O16 antigen)x4 core oligosaccharide lipid A + Undecaprenyl diphosphate | periplasm | - | - | -
O16 antigen (x4) core oligosaccharide lipid A transport (periplasm to extracellular) | (O16 antigen)x4 core oligosaccharide lipid A [periplasm] => (O16 antigen)x4 core oligosaccharide lipid A [extracellular space] | several | - | - | -
Sedoheptulose 7-phosphate isomerase | Sedoheptulose 7-phosphate => D-Glycero-D-manno-heptose 7-phosphate | cytosol | 5.3.1.28 | WP_090970720.1 | -
D-glycero-D-manno-heptose 7-phosphate kinase | ATP + D-Glycero-D-manno-heptose 7-phosphate => ADP + D-Glycero-D-manno-heptose 1,7-bisphosphate + H+ | cytosol | - | WP_090970724.1 | -
D-glycero-D-manno-heptose 1,7-bisphosphate phosphatase | D-Glycero-D-manno-heptose 1,7-bisphosphate + H2O => D-Glycero-D-manno-heptose 1-phosphate + Phosphate | cytosol | - | WP_090970722.1 | -
D-glycero-D-manno-hepose 1-phosphate adenyltransferase | ATP + D-Glycero-D-manno-heptose 1-phosphate + H+ => ADP-D-glycero-D-manno-heptose + Diphosphate | cytosol | 2.7.7.70 | WP_090970724.1 | -
ADP-D-glycero-D-manno-heptose epimerase | ADP-D-glycero-D-manno-heptose => ADP-L-glycero-D-manno-heptose | cytosol | 5.1.3.20 | - | -
Heptosyltransferase I (LPS core synthesis) | ADP-L-glycero-D-manno-heptose + KDO(2)-lipid (A) => ADP + H+ + Heptosyl-kdo2-lipidA | cytosol | 2.4 | WP_090970726.1 | -
Heptosyltransferase II (LPS core synthesis) | ADP-L-glycero-D-manno-heptose + Heptosyl-kdo2-lipidA => ADP + H+ + Heptosyl-heptosyl-kdo2-lipidA | cytosol | 2 | WP_090970728.1 | -
LPS heptose kinase I (LPS core synthesis) | ATP + Heptosyl-heptosyl-kdo2-lipidA => ADP + H+ + Phospho-heptosyl-heptosyl-kdo2-lipidA | cytosol | - | - | -
Heptosyltransferase III (LPS core synthesis) | ADP-L-glycero-D-manno-heptose + Phospho-heptosyl-heptosyl-kdo2-lipidA => ADP + H+ + Heptosyl-phospho-heptosyl-heptosyl-kdo2-lipidA | cytosol | - | WP_090970726.1 or WP_090974977.1 | -
LPS heptose kinase II (LPS core synthesis) | ATP + Heptosyl-phospho-heptosyl-heptosyl-kdo2-lipidA => ADP + H+ + Phospho-heptosyl-phospho-heptosyl-heptosyl-kdo2-lipidA | cytosol | - | - | -
3-deoxy-D-manno-octulosonic acid transferase III (LPS core biosynthesis) | CMP-3-deoxy-D-manno-octulosonate + Phospho-heptosyl-phospho-heptosyl-heptosyl-kdo2-lipidA => CMP + H+ + Kdo-phospho-heptosyl-phospho-heptosyl-heptosyl-kdo2-lipidA | cytosol | - | - | -
Rhamnosyltransferase I (LPS core biosynthesis) | DTDP-L-rhamnose + Kdo-phospho-heptosyl-phospho-heptosyl-heptosyl-kdo2-lipidA => DTDP + H+ + Inner core oligosaccharide lipid A (E coli) | cytosol | - | - | -
Glucosyltransferase I (LPS core synthesis) | Inner core oligosaccharide lipid A (E coli) + UDPglucose => Glucosyl-inner core oligosaccharide lipid A + H+ + UDP | cytosol | - | - | -
Galactosyltransferase I (LPS core synthesis) | Glucosyl-inner core oligosaccharide lipid A + UDPglucose => Galactosyl-glucosyl-inner core oligosaccharide lipid A + H+ + UDP | cytosol | - | - | -
Glucosyltransferase II (LPS core synthesis) | Galactosyl-glucosyl-inner core oligosaccharide lipid A + UDPglucose => Glucosyl-galactosyl-glucosyl-inner core oligosaccharide lipid A + H+ + UDP | cytosol | - | - | -
Glucosyltransferase III (LPS core synthesis) | Glucosyl-galactosyl-glucosyl-inner core oligosaccharide lipid A + UDPglucose => Glucosyl-glucosyl-galactosyl-glucosyl-inner core oligosaccharide lipid A + H+ + UDP | cytosol | - | - | -
Heptosyltransferase IV (LPS core synthesis) | ADP-L-glycero-D-manno-heptose + Glucosyl-glucosyl-galactosyl-glucosyl-inner core oligosaccharide lipid A => ADP + Core oligosaccharide lipid A + H+ | cytosol | 2.4.1.56 | - | -
Core oligosaccharide lipid A transport via ABC system (periplasm) | ATP [cytosol] + Core oligosaccharide lipid A [cytosol] + H2O [cytosol] => ADP [cytosol] + H+ [cytosol] + Phosphate [cytosol] + Core oligosaccharide lipid A [periplasm] | several | - | WP_090973812.1 or WP_090974096.1 | -
Core oligosaccharide lipid A transport via vector (periplasm to extracellular) | Core oligosaccharide lipid A [periplasm] => Core oligosaccharide lipid A [extracellular space] | several | - | - | -
UDP-N-acetylglucosamine acyltransferase | (R)-3-Hydroxytetradecanoyl-[acyl-carrier protein] + UDP-N-acetyl-D-glucosamine <=> Acyl carrier protein + UDP-3-O-(3-hydroxytetradecanoyl)-N-acetylglucosamine | cytosol | 2.3.1.129 | WP_090971925.1 or (WP_079717265.1 and WP_090971925.1) | -
UDP-3-O-acetylglucosamine deacetylase | H2O + UDP-3-O-(3-hydroxytetradecanoyl)-N-acetylglucosamine => Acetate + UDP-3-O-(3-hydroxytetradecanoyl)-D-glucosamine | cytosol | 3.5.1.108 | WP_090971927.1 | -
UDP-3-O-(3-hydroxymyristoyl)glucosamine acyltransferase | (R)-3-Hydroxytetradecanoyl-[acyl-carrier protein] + UDP-3-O-(3-hydroxytetradecanoyl)-D-glucosamine => Acyl carrier protein + H+ + UDP-2,3-bis(3-hydroxytetradecanoyl)glucosamine | cytosol | 2.3.1.191 | WP_090971929.1 | -
Lipid A disaccaride synthase | 2,3-Bis(3-hydroxytetradecanoyl)-beta-D-glucosaminyl 1-phosphate + UDP-2,3-bis(3-hydroxytetradecanoyl)glucosamine => H+ + Lipid A Disaccharide + UDP | cytosol | 2.4.1.182 | WP_090972814.1 | -
Tetraacyldisaccharide 4'kinase | ATP + Lipid A Disaccharide => ADP + H+ + 2,3,2'3'-Tetrakis(beta-hydroxymyristoyl)-D-glucosaminyl-1,6-beta-D-glucosamine 1,4'-bisphosphate | cytosol | 2.7.1.130 | WP_090972180.1 | -
3-deoxy-D-manno-octulosonic acid transferase | CMP-3-deoxy-D-manno-octulosonate + 2,3,2'3'-Tetrakis(beta-hydroxymyristoyl)-D-glucosaminyl-1,6-beta-D-glucosamine 1,4'-bisphosphate => CMP + H+ + KDO-lipid IV(A) | cytosol | 2.4.99.12 | - | -
3-deoxy-D-manno-octulosonic acid transferase | CMP-3-deoxy-D-manno-octulosonate + KDO-lipid IV(A) => CMP + H+ + KDO(2)-lipid IV(A) | cytosol | 2.4.99.13 | - | -
Endotoxin Synthesis (lauroyl transferase) | Dodecanoyl-ACP (n-C12:0ACP) + KDO(2)-lipid IV(A) => Acyl carrier protein + KDO(2)-lipid IV(A) with laurate | cytosol | 2.3.1.241 | WP_090974491.1 | -
Endotoxin Synthesis (myristoyl transferase) | KDO(2)-lipid IV(A) with laurate + Myristoyl-ACP (n-C14:0ACP) => Acyl carrier protein + KDO(2)-lipid (A) | cytosol | 2.3.1.243 | - | -
Lipid A transport via ABC system (periplasm) | ATP [cytosol] + H2O [cytosol] + KDO(2)-lipid (A) [cytosol] => ADP [cytosol] + H+ [cytosol] + Phosphate [cytosol] + KDO(2)-lipid (A) [periplasm] | several | - | WP_090973812.1 or WP_090974096.1 or WP_090974470.1 | -
Lipid A transport via vector (periplasm to extracellular) | KDO(2)-lipid (A) [periplasm] => KDO(2)-lipid (A) [extracellular space] | several | - | - | -
UDP-sugar hydrolase | H2O + UDP-2,3-bis(3-hydroxytetradecanoyl)glucosamine => 2 H+ + 2,3-Bis(3-hydroxytetradecanoyl)-beta-D-glucosaminyl 1-phosphate + UMP | cytosol | 3.6.1.54 | WP_090971323.1 | -
Undecaprenyl phosphate transport (cytoplasm to periplasm) | Undecaprenyl phosphate [periplasm] => Undecaprenyl phosphate [cytosol] | several | - | - | -

Genes: WP_090973812.1, WP_090974096.1, WP_090974491.1, WP_090970724.1, WP_090970722.1, WP_090970726.1, WP_090970728.1, WP_090974977.1, WP_090974849.1, WP_090974470.1, WP_090972814.1, WP_090973511.1, WP_090970720.1, WP_090972180.1, WP_090971929.1, WP_090971925.1, WP_079717265.1, WP_090971927.1, WP_090971323.1

Subsystem: Lipopolysaccharide Biosynthesis / Recycling